Helicobacter pylori FDAARGOS_298

Carbohydrate-active enzymes of this genome, by CAZy family (locus or protein name [GenBank protein]).
Taxonomy ID: 210
Lineage: cellular organisms; Bacteria; Pseudomonadati; Campylobacterota; Epsilonproteobacteria; Campylobacterales; Helicobacteraceae; Helicobacter
Glycoside Hydrolases (GH) in 3 proteins; GlycosylTransferases (GT) in 26 proteins; Carbohydrate Esterases (CE) in 1 proteins; Carbohydrate-Binding Modules (CBM) in 1 proteins

GH23 (1): CEP77_00140 [AVV96183.1]
GH23+CBM50 (1): CEP77_04995 [AVV97015.1]
GH33 (1): CEP77_08210 [AVV97570.1]
GT2 (1): CEP77_05680 [AVV97124.1]
GT4 (1): CEP77_01940 [AVV96483.1]
GT8 (5): CEP77_06370 [AVV97247.1]; CEP77_05965 [AVV97177.1]; CEP77_03880 [AVV96821.1]; CEP77_02345 [AVV96551.1]; CEP77_02340 [AVV96550.1]
GT9 (3): CEP77_07290 (WaaF) [AVV97406.1]; CEP77_06755 [AVV97315.1]; CEP77_03370 (WaaC) [AVV96736.1]
GT10 (1): CEP77_02155 [AVV96521.1]
GT11 (2): CEP77_05630 (fragment) [AVV97116.1]; CEP77_05625 (fragment) [AVV97115.1]
GT19 (1): CEP77_01240 [AVV96378.1]
GT25 (4): CEP77_00010 (fragment) [AVV96159.1]; CEP77_00005 [AVV96158.1]; CEP77_00935 [AVV96321.1]; CEP77_01045 [AVV96343.1]
GT28 (1): CEP77_07475 (MurG) [AVV97440.1]
GT30 (1): CEP77_01735 [AVV96450.1]
GT51 (1): CEP77_08300 [AVV97587.1]
GT82 (1): CEP77_06420 [AVV97256.1]
GT119 (2): CEP77_00610 [AVV97606.1]; CEP77_04940 [AVV97005.1]
GT121 (1): CEP77_02710 [AVV96613.1]
GTnc (1): CEP77_03115 [AVV96687.1]
CE11 (1): CEP77_02780 [AVV96626.1]